EMBL GEMs Actinomyces coleocanis DSM 15436: Murein Biosynthesis
Organism: Actinomyces coleocanis DSM 15436
5 reactions and 3 genes.
The model file names no subsystems; reactions are grouped by the subsystem or pathway that their identifiers have in BiGG, VMH, KEGG or MetaCyc, so a group may be only a fragment of its pathway.

reaction | equation | compartment | EC | gene rule | PMID
Murein L,D-carboxypeptidase (murein4p4p) (periplasm) | H2O + Two linked disacharide tetrapeptide murein units (uncrosslinked, middle of chain) => D-Alanine + Two linked disacharide tetrapeptide and tripeptide murein units (uncrosslinked, middle of chain) | periplasm | 3.4.17.13 | - | -
Murein polymerizing transglycosylase | 2 Undecaprenyl-diphospho-N-acetylmuramoyl-(N-acetylglucosamine)-L-ala-D-glu-meso-2,6-diaminopimeloyl-D-ala-D-ala [cytosol] => 2 H+ [cytosol] + 2 Undecaprenyl diphosphate [cytosol] + Two linked disacharide pentapeptide murein units (uncrosslinked, middle of chain) [periplasm] | several | - | WP_006547020.1 | -
Murein polymerizing transglycosylase 2 (three linked units) | Undecaprenyl-diphospho-N-acetylmuramoyl-(N-acetylglucosamine)-L-ala-D-glu-meso-2,6-diaminopimeloyl-D-ala-D-ala [cytosol] + Two linked disacharide pentapeptide murein units (uncrosslinked, middle of chain) [periplasm] => H+ [cytosol] + Undecaprenyl diphosphate [cytosol] + Three linked disacharide pentapeptide murein units (uncrosslinked, middle of chain) [periplasm] | several | - | - | -
Murein crosslinking transpeptidase 1A:(A2pm->D-ala) (periplasm) | Three linked disacharide pentapeptide murein units (uncrosslinked, middle of chain) => 2 D-Alanine + Three disacharide linked murein units (pentapeptide crosslinked tetrapeptide (A2pm->D-ala) tetrapeptide corsslinked tetrapeptide (A2pm->D-ala)) (middle of chain) | periplasm | - | WP_006547059.1 | -
Murein D,D-carboxypeptidase (murein5px4px4p) (periplasm) | H2O + Three disacharide linked murein units (pentapeptide crosslinked tetrapeptide (A2pm->D-ala) tetrapeptide corsslinked tetrapeptide (A2pm->D-ala)) (middle of chain) => D-Alanine + Three disacharide linked murein units (tetrapeptide crosslinked tetrapeptide (A2pm->D-ala) & tetrapeptide corsslinked tetrapeptide (A2pm->D-ala)) (middle of chain) | periplasm | 3.4.16.4 | WP_006547342.1 | -

Genes: WP_006547059.1, WP_006547342.1, WP_006547020.1